Organism: Micromonas commoda
Source: MapMan bin assignment (PLAZA 5.0)

Genes assigned to this bin (1):
- MCO01G085

MapMan bin: Chromatin organisation > DNA methylation > RNA-directed DNA methylation (RdDM) pathway > auxiliary factor (MORC)
Identifier: 12.5.1.2
Parent bin: Chromatin organisation > DNA methylation > RNA-directed DNA methylation (RdDM) pathway
